Thiamine diphosphate biosynthesis in Halohasta litchfieldiae

Class: Cofactor biosynthesis. Proteins placed by automatic annotation (unreviewed entries).

Sub-pathway: 4-methyl-5-(2-phosphoethyl)-thiazole from 5-(2-hydroxyethyl)-4-methylthiazole
Step 1 of 1: hydroxyethylthiazole kinase (EC 2.7.1.50). Genes: thiM (SAMN05444271_13419, A0A1H6XGT1)
  5-(2-hydroxyethyl)-4-methylthiazole + ATP = 4-methyl-5-(2-phosphooxyethyl)-thiazole + ADP + H(+) [RHEA:24212]

Sub-pathway: thiamine phosphate from 4-amino-2-methyl-5-diphosphomethylpyrimidine and 4-methyl-5-(2-phosphoethyl)-thiazole
Step 1 of 1: thiamine phosphate synthase (EC 2.5.1.3). Genes: thiE (SAMN05444271_13418, A0A1H6X7K3)
  2-(2-carboxy-4-methylthiazol-5-yl)ethyl phosphate + 4-amino-2-methyl-5-(diphosphooxymethyl)pyrimidine + 2 H(+) = thiamine phosphate + CO2 + diphosphate [RHEA:47848]
  2-[(2R,5Z)-2-carboxy-4-methylthiazol-5(2H)-ylidene]ethyl phosphate + 4-amino-2-methyl-5-(diphosphooxymethyl)pyrimidine + 2 H(+) = thiamine phosphate + CO2 + diphosphate [RHEA:47844]
  4-methyl-5-(2-phosphooxyethyl)-thiazole + 4-amino-2-methyl-5-(diphosphooxymethyl)pyrimidine + H(+) = thiamine phosphate + diphosphate [RHEA:22328]

Sub-pathway: thiamine diphosphate from thiamine phosphate
Step 1 of 1: thiamine-phosphate kinase (EC 2.7.4.16). Genes: thiL (SAMN05444271_10444, A0A1H6SAM6)
  thiamine phosphate + ATP = thiamine diphosphate + ADP [RHEA:15913]

Not placed at a step:
Member: sulfide-dependent adenosine diphosphate thiazole synthase (EC 2.4.2.59). Genes: thi4 (SAMN05444271_104103, A0A1H6S4A4)
  hydrogen sulfide + glycine + NAD(+) = ADP-5-ethyl-4-methylthiazole-2-carboxylate + nicotinamide + 3 H2O + H(+) [RHEA:55704]
